Carbon fixation pathways in prokaryotes - Neisseria weaveri
KEGG pathway nwe00720
Organism: Neisseria weaveri (Prokaryotes > Bacteria > Betaproteobacteria > Neisseria)
Projected from a reference pathway through KEGG orthologs, so not all of it need apply to this organism.
Class: Metabolism > Energy metabolism

Phosphate acetyltransferase-acetate kinase pathway, acetyl-CoA => acetate (module M00579, complete in this genome):
1) Acetyl-CoA <=> Acetyl phosphate. Acetyl-CoA + Orthophosphate <=> CoA + Acetyl phosphate (R00230, EC 2.3.1.8). Catalysed by phosphate acetyltransferase: pta (SAMEA3174300_1132).
2) Acetyl phosphate <=> Acetate. ATP + Acetate <=> ADP + Acetyl phosphate (R00315, EC 2.7.2.1). Catalysed by acetate kinase: ackA_1 (SAMEA3174300_0730), ackA_2 (SAMEA3174300_1351).

Reductive citrate cycle (Arnon-Buchanan cycle) (module M00173, partly present):
1) Acetyl-CoA => Pyruvate. Reaction R01196 or R10866. No gene is listed for this step.
2) Pyruvate => Phosphoenolpyruvate. ATP + Pyruvate + H2O <=> AMP + Phosphoenolpyruvate + Orthophosphate (R00199, EC 2.7.9.2). Catalysed by pyruvate, water dikinase: ppsA (SAMEA3174300_0454).
3) Phosphoenolpyruvate => Oxaloacetate. Orthophosphate + Oxaloacetate <=> H2O + Phosphoenolpyruvate + CO2 (R00345, EC 4.1.1.31). Catalysed by phosphoenolpyruvate carboxylase: ppc (SAMEA3174300_1524).
4) Oxaloacetate => (S)-Malate. (S)-Malate + NAD+ <=> Oxaloacetate + NADH + H+ (R00342, EC 1.1.1.37). Catalysed by malate dehydrogenase: mdh (SAMEA3174300_0887).
5) (S)-Malate <=> Fumarate. (S)-Malate <=> Fumarate + H2O (R01082, EC 4.2.1.2). Catalysed by fumarate hydratase, class I: fumA (SAMEA3174300_1471); fumarate hydratase, class II: fumC (SAMEA3174300_1483).
6) Fumarate <=> Succinate. Quinone + Succinate <=> Hydroquinone + Fumarate (R02164, EC 1.3.5.1). Catalysed by succinate dehydrogenase flavoprotein subunit: sdhA (SAMEA3174300_0884); succinate dehydrogenase iron-sulfur subunit: sdhB (SAMEA3174300_0883); succinate dehydrogenase cytochrome b subunit: sdhC (SAMEA3174300_0886); succinate dehydrogenase membrane anchor subunit: sdhD (SAMEA3174300_0885).
7) Succinate => Succinyl-CoA. Reaction R00405. No gene is listed for this step.
8) Succinyl-CoA => 2-Oxoglutarate. Reaction R01197. No gene is listed for this step.
9) 2-Oxoglutarate => Isocitrate. Isocitrate + NADP+ <=> 2-Oxoglutarate + CO2 + NADPH + H+ (R00267, EC 1.1.1.42). Catalysed by isocitrate dehydrogenase: icd (SAMEA3174300_0418).
10) Isocitrate => cis-Aconitate. Isocitrate <=> cis-Aconitate + H2O (R01900, EC 4.2.1.3). Catalysed by aconitate hydratase 2 / 2-methylisocitrate dehydratase: acnB (SAMEA3174300_1480).
11) cis-Aconitate => Citrate. Citrate <=> cis-Aconitate + H2O (R01325, EC 4.2.1.3). Catalysed by aconitate hydratase 2 / 2-methylisocitrate dehydratase: acnB.
12) Citrate => (3S)-Citryl-CoA. Reaction R01322. No gene is listed for this step.
13) (3S)-Citryl-CoA => Oxaloacetate + Acetyl-CoA. Reaction R00354. No gene is listed for this step.

Further reactions:
- Acetyl-CoA => Malonyl-CoA. ATP + Acetyl-CoA + HCO3- <=> ADP + Orthophosphate + Malonyl-CoA (R00742, EC 6.4.1.2). Catalysed by acetyl-CoA carboxylase, biotin carboxylase subunit: accC (SAMEA3174300_0075); acetyl-CoA carboxylase carboxyl transferase subunit alpha: accA (SAMEA3174300_0508); acetyl-CoA carboxylase carboxyl transferase subunit beta: accD (SAMEA3174300_1146); acetyl-CoA carboxylase biotin carboxyl carrier protein: accB (SAMEA3174300_0076).
- Acetoacetyl-CoA => Acetyl-CoA. 2 Acetyl-CoA <=> CoA + Acetoacetyl-CoA (R00238, EC 2.3.1.9). Catalysed by acetyl-CoA C-acetyltransferase: thlA (SAMEA3174300_0902).
- Formate + Tetrahydrofolate => 10-Formyltetrahydrofolate. Tetrahydrofolate + Formate + ATP <=> ADP + Orthophosphate + 10-Formyltetrahydrofolate (R00943, EC 6.3.4.3). Catalysed by formate--tetrahydrofolate ligase: fhs (SAMEA3174300_1717).
- 10-Formyltetrahydrofolate => 5,10-Methenyltetrahydrofolate. 5,10-Methenyltetrahydrofolate + H2O <=> 10-Formyltetrahydrofolate + H+ (R01655, EC 3.5.4.9). Catalysed by methylenetetrahydrofolate dehydrogenase (NADP+) / methenyltetrahydrofolate cyclohydrolase: folD (SAMEA3174300_2021).
- 5,10-Methenyltetrahydrofolate => 5,10-Methylenetetrahydrofolate. 5,10-Methylenetetrahydrofolate + NADP+ <=> 5,10-Methenyltetrahydrofolate + NADPH (R01220, EC 1.5.1.5). Catalysed by methylenetetrahydrofolate dehydrogenase (NADP+) / methenyltetrahydrofolate cyclohydrolase: folD.
- 5,10-Methylenetetrahydrofolate => 5-Methyltetrahydrofolate. 5-Methyltetrahydrofolate + NAD+ <=> 5,10-Methylenetetrahydrofolate + NADH + H+ (R07168, EC 1.5.1.54). Catalysed by methylenetetrahydrofolate reductase (NADH): metF (SAMEA3174300_0013).

Modules complete in this genome:
- Phosphate acetyltransferase-acetate kinase pathway, acetyl-CoA => acetate (M00579)
